Organism: Trabulsiella guamensis ATCC 49490. Proteins placed by automatic annotation (unreviewed entries).

Member: enoyl-[acyl-carrier-protein] reductase (NADH) (EC 1.3.1.9). Genes: fabI (GTGU_00731, A0A085AI39)
  a 2,3-saturated acyl-[ACP] + NAD(+) = a (2E)-enoyl-[ACP] + NADH + H(+) [RHEA:10240]
Member: beta-ketoacyl-[acyl-carrier-protein] synthase III (EC 2.3.1.180). Genes: fabH (GTGU_00903, A0A085AGL4)
  malonyl-[ACP] + acetyl-CoA + H(+) = 3-oxobutanoyl-[ACP] + CO2 + CoA [RHEA:12080]
Member: 3-hydroxyacyl-[acyl-carrier-protein] dehydratase (EC 4.2.1.59); trans-2-decenoyl-[acyl-carrier-protein] isomerase (EC 5.3.3.14). Genes: fabA (GTGU_01038, A0A085AFV4)
  a (3R)-hydroxyacyl-[ACP] = a (2E)-enoyl-[ACP] + H2O [RHEA:13097]
  (3R)-hydroxydecanoyl-[ACP] = (2E)-decenoyl-[ACP] + H2O [RHEA:41860]
  (2E)-decenoyl-[ACP] = (3Z)-decenoyl-[ACP] [RHEA:23568]
Member: 3-oxoacyl-[acyl-carrier-protein] reductase (EC 1.1.1.100). Genes: fabG (GTGU_00901, A0A085AGL2)
  a (3R)-hydroxyacyl-[ACP] + NADP(+) = a 3-oxoacyl-[ACP] + NADPH + H(+) [RHEA:17397]
Member: beta-ketoacyl-[acyl-carrier-protein] synthase I (EC 2.3.1.41). Genes: fabB (GTGU_02232, A0A085A9Y0)
  a fatty acyl-[ACP] + malonyl-[ACP] + H(+) = a 3-oxoacyl-[ACP] + holo-[ACP] + CO2 [RHEA:22836]
  (3Z)-decenoyl-[ACP] + malonyl-[ACP] + H(+) = 3-oxo-(5Z)-dodecenoyl-[ACP] + holo-[ACP] + CO2 [RHEA:54940]
Member: beta-ketoacyl-[acyl-carrier-protein] synthase I (EC 2.3.1.41); beta-ketoacyl-[acyl-carrier-protein] synthase II (EC 2.3.1.179). Genes: fabF (GTGU_00899, A0A085AGL0)
  a fatty acyl-[ACP] + malonyl-[ACP] + H(+) = a 3-oxoacyl-[ACP] + holo-[ACP] + CO2 [RHEA:22836]
  (9Z)-hexadecenoyl-[ACP] + malonyl-[ACP] + H(+) = 3-oxo-(11Z)-octadecenoyl-[ACP] + holo-[ACP] + CO2 [RHEA:55040]
Member: [acyl-carrier-protein] S-malonyltransferase (EC 2.3.1.39). Genes: fabD (GTGU_00902, A0A085AGL3)
  holo-[ACP] + malonyl-CoA = malonyl-[ACP] + CoA [RHEA:41792]
Other members. Genes: GTGU_04301 (A0A084ZPA4), GTGU_04304 (A0A084ZPA7), acpP (GTGU_04314, A0A084ZPB7), accB (GTGU_03802, A0A084ZS57), acpP (GTGU_00900, A0A085AGL1)

Pathway: fatty acid biosynthesis (lipid metabolism) in Trabulsiella guamensis ATCC 49490.
